Organism: Corallococcus macrosporus DSM 14697. Proteins placed by automatic annotation (unreviewed entries).

Member: purine-nucleoside phosphorylase (EC 2.4.2.1). Genes: MYMAC_005722 (A0A250K2U3)
  a purine D-ribonucleoside + phosphate = a purine nucleobase + alpha-D-ribose 1-phosphate [RHEA:19805]

Pathway: purine nucleoside salvage (purine metabolism) in Corallococcus macrosporus DSM 14697.
